AGORA2 Providencia rustigianii DSM 4541: Heme synthesis
Organism: Providencia rustigianii DSM 4541
9 reactions and 16 genes.
Reactions are grouped by the subsystem they have in other AGORA2 strains.

- Fe2+ + Protoporphyrin -> 2 H+ + Protoheme in the cytoplasm. Ferrochelatase, Cytosol, encoded by 500637.6.peg.2023 or 500637.6.peg.6343. MetaNetX MNXR70157.
- Farnesyl diphosphate + H2O + Protoheme -> Heme O + Diphosphate in the cytoplasm. Heme O synthase (EC 2.5.1.-), encoded by 500637.6.peg.450 or 500637.6.peg.6641. MetaNetX MNXR83103.
- L-Glutamate 1-semialdehyde <-> 5-Amino-4-oxopentanoate in the cytoplasm. glutamate-1-semialdehyde aminotransferase (EC 5.4.3.8), encoded by 500637.6.peg.1997 or 500637.6.peg.6369. MetaNetX MNXR2422.
- 2 5-Amino-4-oxopentanoate -> 2 H2O + H+ + Porphobilinogen in the cytoplasm. Porphobilinogen Synthase (EC 4.2.1.24), encoded by 500637.6.peg.3243 or 500637.6.peg.3704. Rhea 24067; KEGG R00036; MetaNetX MNXR103095.
- H2O + 4 Porphobilinogen -> Hydroxymethylbilane + 4 Ammonium in the cytoplasm. Hydroxymethylbilane Synthase (EC 2.5.1.61, 4.3.1.8), encoded by 500637.6.peg.4878 or 500637.6.peg.554. Rhea 13188; KEGG R00084; MetaNetX MNXR100658.
- Hydroxymethylbilane -> H2O + Uroporphyrinogen III in the cytoplasm. Uroporphyrinogen-Iii Synthase (EC 4.2.1.75), encoded by 500637.6.peg.4879 or 500637.6.peg.553. KEGG R03165; MetaNetX MNXR105139.
- 4 H+ + Uroporphyrinogen III -> 4 CO2 + Coproporphyrinogen III in the cytoplasm. Uroporphyrinogen Decarboxylase (Uroporphyrinogen Iii) (EC 4.1.1.37), encoded by 500637.6.peg.1436 or 500637.6.peg.4919. KEGG R03197; MetaNetX MNXR105140.
- Coproporphyrinogen III + 2 H+ + O2 -> 2 CO2 + 2 H2O + Protoporphyrinogen IX in the cytoplasm. Coproporphyrinogen Oxidase (O2 Required) (EC 1.3.3.3), encoded by 500637.6.peg.1601 or 500637.6.peg.5915. Rhea 18260; KEGG R03220; MetaNetX MNXR96880.
- UroporphyrinogenI + 4 H+ -> 4 CO2 + Coproporphyrinogen I in the cytoplasm. uroporphyrinogen decarboxylase (uroporphyrinogen I) (EC 4.1.1.37), encoded by 500637.6.peg.1436 or 500637.6.peg.4919. MetaNetX MNXR5289.

Genes: 500637.6.peg.1601, 500637.6.peg.5915, 500637.6.peg.2023, 500637.6.peg.6343, 500637.6.peg.1997, 500637.6.peg.6369, 500637.6.peg.450, 500637.6.peg.6641, 500637.6.peg.4878, 500637.6.peg.554, 500637.6.peg.3243, 500637.6.peg.3704, 500637.6.peg.4879, 500637.6.peg.553, 500637.6.peg.1436, 500637.6.peg.4919